Folate Metabolism in Parageobacillus thermoglucosidasius DSM 2542
Subsystem of EMBL GEMs Parageobacillus thermoglucosidasius DSM 2542, a genome-scale metabolic model of Parageobacillus thermoglucosidasius DSM 2542. It holds 10 reactions and 11 genes.
The model file names no subsystems; reactions are grouped by the subsystem or pathway that their identifiers have in BiGG, VMH, KEGG or MetaCyc, so a group may be only a fragment of its pathway.

1. Alkaline phosphatase  Dihydroneopterin (AKP1), EC 3.1.3.1
   2-Amino-4-hydroxy-6-(erythro-1,2,3-trihydroxypropyl)dihydropteridine triphosphate + 3 H2O => Dihydroneopterin + 2 H+ + 3 Phosphate  (cytosol)
   Genes: BCV53_RS11215

2. Dihydrofolate reductase (DHFOR2)
   7,8-Dihydrofolate + NADP+ <=> NADPH + Folate  (cytosol)
   Genes: BCV53_RS12140

3. Glycolaldehyde dehydrogenase (GCALDD), EC 1.2.1.21
   Glycolaldehyde + H2O + NAD+ => Glycolate + 2 H+ + NADH  (cytosol)
   Genes: BCV53_RS15005 or BCV53_RS11320 or BCV53_RS07760

4. 2-amino-4-hydroxy-6-hydroxymethyldihydropteridine diphosphokinase (HPPK)
   ATP + 2 Amino 4 hydroxy 6 hydroxymethyl 7 8 dihydropteridine => AMP + H+ + 2 Amino 4 hydroxy 6 hydroxymethyl 7 8 dihydropteridine diphosphate  (cytosol)
   Genes: folK

5. Dihydropteroate synthase (FOLD3), EC 2.5.1.15
   4-Aminobenzoate + 2 Amino 4 hydroxy 6 hydroxymethyl 7 8 dihydropteridine diphosphate => Dihydropteroate + Diphosphate  (cytosol)
   Genes: folP

6. Methylenetetrahydrofolate dehydrogenase (NADP) (MTHFD), EC 1.5.1.5
   5,10-Methylenetetrahydrofolate + NADP+ <=> 5,10-Methenyltetrahydrofolate + NADPH  (cytosol)
   Genes: folD

7. Methenyltetrahydrofolate cyclohydrolase (MTHFC), EC 3.5.4.9
   H2O + 5,10-Methenyltetrahydrofolate <=> 10-Formyltetrahydrofolate + H+  (cytosol)
   Genes: folD or BCV53_RS12015

8. Formyltetrahydrofolate deformylase (FTHFD), EC 3.5.1.10
   10-Formyltetrahydrofolate + H2O => Formate + H+ + 5,6,7,8-Tetrahydrofolate  (cytosol)
   Genes: purU

9. Formate-tetrahydrofolate ligase (FTHFLi), EC 6.3.4.3
   ATP + Formate + 5,6,7,8-Tetrahydrofolate => 10-Formyltetrahydrofolate + ADP + Phosphate  (cytosol)
   Genes: BCV53_RS12015

10. 5 10 methylenetetrahydrofolatereductase  NADPH (MTHFR3), EC 1.5.1.20
   2 H+ + 5,10-Methylenetetrahydrofolate + NADPH => 5-Methyltetrahydrofolate + NADP+  (cytosol)
   Genes: BCV53_RS07110

Genes: BCV53_RS11215, BCV53_RS12140, folP, purU, BCV53_RS12015, BCV53_RS15005, BCV53_RS11320, BCV53_RS07760, folK, folD, BCV53_RS07110